RNA processing > pre-mRNA splicing > spliceosome-associated non-snRNP MOS4-associated complex (MAC) > associated components > component Bud13
Setaria viridis, MapMan bin assignment (PLAZA 5.0)

Identifier: 16.2.5.2.10
Parent bin: RNA processing > pre-mRNA splicing > spliceosome-associated non-snRNP MOS4-associated complex (MAC) > associated components

Genes assigned to this bin (1):
- LOC117852451 (uncharacterized LOC117852451)
